UDP-alpha-D-xylose biosynthesis in Pardalotus punctatus

Class: Nucleotide-sugar biosynthesis. Proteins placed by automatic annotation (unreviewed entries).

Sub-pathway: UDP-alpha-D-xylose from UDP-alpha-D-glucuronate
Step 1 of 1: UDP-glucuronate decarboxylase (EC 4.1.1.35). Genes: Uxs1 (PARPUN_R13072, A0A7L3IBU4)
  UDP-alpha-D-glucuronate + H(+) = UDP-alpha-D-xylose + CO2 [RHEA:23916]
